# Glutathione metabolism - Dysgonomonas sp. HDW5A
KEGG pathway dys00480
Organism: Dysgonomonas sp. HDW5A (Prokaryotes > Bacteria > Bacteroidota > Dysgonomonas)
Projected from a reference pathway through KEGG orthologs, so not all of it need apply to this organism.
Class: Metabolism > Metabolism of other amino acids

## Reactions
  Glutathione => Glutathione disulfide. Hydrogen peroxide + 2 Glutathione <=> Glutathione disulfide + 2 H2O (R00274, EC 1.11.1.9). Catalysed by glutathione peroxidase: G7050_01760, G7050_16110.
  Cys-Gly => Glycine + L-Cysteine. Cys-Gly + H2O <=> L-Cysteine + Glycine (R00899, EC 3.4.13.-). Catalysed by dipeptidase D: G7050_06470, G7050_13215.
  R-S-Cysteinylglycine => S-Substituted L-cysteine + Glycine. R-S-Cysteinylglycine + H2O <=> S-Substituted L-cysteine + Glycine (R04951, EC 3.4.13.-). Catalysed by dipeptidase D: G7050_06470, G7050_13215.
  NADP+ => NADPH. Isocitrate + NADP+ <=> 2-Oxoglutarate + CO2 + NADPH + H+ (R00267, EC 1.1.1.42). Catalysed by isocitrate dehydrogenase: icd (G7050_01410).
  NADP+ => NADPH. 6-Phospho-D-gluconate + NADP+ <=> D-Ribulose 5-phosphate + CO2 + NADPH + H+ (R01528, EC 1.1.1.44). Catalysed by 6-phosphogluconate dehydrogenase: gnd (G7050_09300).
  NADP+ => NADPH. beta-D-Glucose 6-phosphate + NADP+ <=> D-Glucono-1,5-lactone 6-phosphate + NADPH + H+ (R02736, EC 1.1.1.363, 1.1.1.49). Catalysed by glucose-6-phosphate 1-dehydrogenase: zwf (G7050_09305).
